Organism: Streptomyces arboris. Proteins placed by automatic annotation (unreviewed entries).

Sub-pathway: ppGpp from GTP
Step 1 of 2: GTP diphosphokinase (EC 2.7.6.5). Genes: F5983_19965 (A0A5N5ELY4)
  GTP + ATP = guanosine 3'-diphosphate 5'-triphosphate + AMP [RHEA:22088]

Pathway: ppGpp biosynthesis (purine metabolism) in Streptomyces arboris.
